Organism: Methylacidimicrobium cyclopophantes. Proteins placed by automatic annotation (unreviewed entries).

Member: glycerol-3-phosphate dehydrogenase [NAD(P)(+)] (EC 1.1.1.94); glycerol-3-phosphate dehydrogenase (NAD(+)) (EC 1.1.1.8). Genes: gpsA (MAMC_01318, A0A5E6MBT5)
  sn-glycerol 3-phosphate + NAD(+) = dihydroxyacetone phosphate + NADH + H(+) [RHEA:11092]
  sn-glycerol 3-phosphate + NADP(+) = dihydroxyacetone phosphate + NADPH + H(+) [RHEA:11096]

Pathway: glycerophospholipid metabolism (membrane lipid metabolism) in Methylacidimicrobium cyclopophantes.
